A KEGG organism pathway
Organism: Acidihalobacter aeolianus (Prokaryotes > Bacteria > other Gammaproteobacteria > Acidihalobacter)
Derived from the reference map by orthology, which does not show that the pathway is active here.

Reaction sequence 1:
1) beta-D-Glucose 6-phosphate => D-Glucono-1,5-lactone 6-phosphate. beta-D-Glucose 6-phosphate + NADP+ <=> D-Glucono-1,5-lactone 6-phosphate + NADPH + H+ (R02736, EC 1.1.1.363, 1.1.1.49). Catalysed by glucose-6-phosphate 1-dehydrogenase: BJI67_05045. Alternatively: beta-D-Glucose 6-phosphate + NAD+ <=> D-Glucono-1,5-lactone 6-phosphate + NADH + H+ (R10907, EC 1.1.1.363). Catalysed by glucose-6-phosphate 1-dehydrogenase: BJI67_05045.
2) D-Glucono-1,5-lactone 6-phosphate => 6-Phospho-D-gluconate. D-Glucono-1,5-lactone 6-phosphate + H2O <=> 6-Phospho-D-gluconate (R02035, EC 3.1.1.31). Catalysed by 6-phosphogluconolactonase: BJI67_04330.
3) 6-Phospho-D-gluconate => D-Ribulose 5-phosphate. 6-Phospho-D-gluconate + NADP+ <=> D-Ribulose 5-phosphate + CO2 + NADPH + H+ (R01528, EC 1.1.1.44). Catalysed by 6-phosphogluconate dehydrogenase: BJI67_08645. Alternatively: 6-Phospho-D-gluconate + NAD+ <=> D-Ribulose 5-phosphate + CO2 + NADH + H+ (R10221, EC 1.1.1.343). Catalysed by 6-phosphogluconate dehydrogenase: BJI67_08645.
4) D-Ribulose 5-phosphate <=> D-Xylulose 5-phosphate (R01529, EC 5.1.3.1). Catalysed by ribulose-phosphate 3-epimerase: BJI67_14195.
5) From the product of step 3: D-Ribulose 5-phosphate <=> D-Ribose 5-phosphate. D-Ribose 5-phosphate <=> D-Ribulose 5-phosphate (R01056, EC 5.3.1.6). Catalysed by ribose 5-phosphate isomerase A: BJI67_14100.
6) D-Ribose 5-phosphate + D-Xylulose 5-phosphate <=> Sedoheptulose 7-phosphate + D-Glyceraldehyde 3-phosphate. Sedoheptulose 7-phosphate + D-Glyceraldehyde 3-phosphate <=> D-Ribose 5-phosphate + D-Xylulose 5-phosphate (R01641, EC 2.2.1.1). Catalysed by transketolase: BJI67_14365.
7) Sedoheptulose 7-phosphate + D-Glyceraldehyde 3-phosphate <=> D-Erythrose 4-phosphate + D-Fructose 6-phosphate (R08575, EC 2.2.1.2). Catalysed by transaldolase: BJI67_04335.
8) D-Erythrose 4-phosphate + D-Xylulose 5-phosphate <=> D-Fructose 6-phosphate + D-Glyceraldehyde 3-phosphate. D-Fructose 6-phosphate + D-Glyceraldehyde 3-phosphate <=> D-Erythrose 4-phosphate + D-Xylulose 5-phosphate (R01067, EC 2.2.1.1). Catalysed by transketolase: BJI67_14365.
9) D-Fructose 6-phosphate <=> alpha-D-Glucose 6-phosphate. alpha-D-Glucose 6-phosphate <=> D-Fructose 6-phosphate (R13199, EC 5.3.1.9). Catalysed by glucose-6-phosphate isomerase: BJI67_05050.
10) alpha-D-Glucose 6-phosphate <=> beta-D-Glucose 6-phosphate (R02739, EC 5.3.1.9). Catalysed by glucose-6-phosphate isomerase: BJI67_05050.

Reaction sequence 2 (genes listed for only part of it):
1) D-Ribulose 5-phosphate + Formaldehyde <=> D-arabino-Hex-3-ulose 6-phosphate. Reaction R05338. No gene is listed for this step.
2) D-arabino-Hex-3-ulose 6-phosphate <=> D-Fructose 6-phosphate. Reaction R05339. No gene is listed for this step.
3) D-Fructose 6-phosphate => D-Fructose 1,6-bisphosphate. ATP + D-Fructose 6-phosphate <=> ADP + D-Fructose 1,6-bisphosphate (R00756, EC 2.7.1.11). Catalysed by ATP-dependent phosphofructokinase / diphosphate-dependent phosphofructokinase: BJI67_00755.
4) D-Fructose 1,6-bisphosphate <=> D-Glyceraldehyde 3-phosphate. D-Fructose 1,6-bisphosphate <=> Glycerone phosphate + D-Glyceraldehyde 3-phosphate (R01068, EC 4.1.2.13). Catalysed by fructose-bisphosphate aldolase, class II: BJI67_14345; fructose-bisphosphate aldolase / 6-deoxy-5-ketofructose 1-phosphate synthase: BJI67_06825.

Further reactions:
- D-Ribose 5-phosphate <=> 5-Phospho-alpha-D-ribose 1-diphosphate. ATP + D-Ribose 5-phosphate <=> AMP + 5-Phospho-alpha-D-ribose 1-diphosphate (R01049, EC 2.7.6.1). Catalysed by ribose-phosphate pyrophosphokinase: BJI67_13905.
- D-Fructose 6-phosphate <=> D-Fructose 1,6-bisphosphate. Diphosphate + D-Fructose 6-phosphate <=> Orthophosphate + D-Fructose 1,6-bisphosphate (R00764, EC 2.7.1.90). Catalysed by ATP-dependent phosphofructokinase / diphosphate-dependent phosphofructokinase: BJI67_00755.
- D-Fructose 1,6-bisphosphate => D-Fructose 6-phosphate. D-Fructose 1,6-bisphosphate + H2O <=> D-Fructose 6-phosphate + Orthophosphate (R00762, EC 3.1.3.11). Catalysed by fructose-1,6-bisphosphatase I: BJI67_00750.
- alpha-D-Glucose 6-phosphate <=> beta-D-Fructose 6-phosphate (R02740, EC 5.3.1.9). Catalysed by glucose-6-phosphate isomerase: BJI67_05050.
- D-Glycerate => 2-Phospho-D-glycerate. D-Glycerate + ATP <=> 2-Phospho-D-glycerate + ADP (R08572, EC 2.7.1.165). Catalysed by glycerate 2-kinase: BJI67_10080.
- alpha-D-Ribose 1-phosphate <=> D-Ribose 5-phosphate (R01057, EC 5.4.2.2). Catalysed by phosphoglucomutase: BJI67_07540; phosphomannomutase / phosphoglucomutase: BJI67_15115.

This pathway is Pentose phosphate pathway - Acidihalobacter aeolianus.
KEGG pathway aaeo00030
Class: Metabolism > Carbohydrate metabolism

Modules complete in this genome:
- Pentose phosphate pathway (Pentose phosphate cycle) (M00004)
- PRPP biosynthesis, ribose-5P => PRPP (M00005)
- Pentose phosphate pathway, oxidative phase, glucose-6P => ribulose-5P (M00006)
- Pentose phosphate pathway, non-oxidative phase, fructose-6P => ribose-5P (M00007)
